Starch and sucrose metabolism - Paenibacillus ihbetae
KEGG pathway pib00500
Organism: Paenibacillus ihbetae (Prokaryotes > Bacteria > Bacilli > Paenibacillus)
Derived from the reference map by orthology, which does not show that the pathway is active here.
Class: Metabolism > Carbohydrate metabolism

Glycogen biosynthesis, glucose-1P => glycogen/starch (module M00854, complete in this genome)
Step 1: D-Glucose 1-phosphate => UDP-glucose. UTP + D-Glucose 1-phosphate <=> Diphosphate + UDP-glucose (R00289, EC 2.7.7.9). Catalysed by UTP--glucose-1-phosphate uridylyltransferase: BBD41_12735, BBD41_16910.
Step 2: UDP-glucose => Amylose. Reaction R00292. No gene is listed for this step.
Step 3: From the substrate of step 1: D-Glucose 1-phosphate => ADP-glucose. ATP + D-Glucose 1-phosphate <=> Diphosphate + ADP-glucose (R00948, EC 2.7.7.27). Catalysed by glucose-1-phosphate adenylyltransferase: BBD41_02795.
Step 4: ADP-glucose => Amylose. ADP-glucose + Amylose <=> ADP + Amylose (R02421, EC 2.4.1.21). Catalysed by starch synthase: BBD41_02785.
Step 5: Amylose <=> Starch (R02110, EC 2.4.1.18). Catalysed by 1,4-alpha-glucan branching enzyme: BBD41_02790.

Glycogen degradation, glycogen => glucose-6P (module M00855, partly present)
Step 1: Starch => D-Glucose 1-phosphate. Starch + Orthophosphate <=> Amylose + D-Glucose 1-phosphate (R02111, EC 2.4.1.1). Catalysed by glycogen phosphorylase: BBD41_07465; pullulanase: BBD41_06715, BBD41_12600, BBD41_25510.
Step 2: D-Glucose 1-phosphate <=> D-Glucose 6-phosphate (R08639, EC 5.4.2.2). Catalysed by phosphoglucomutase: BBD41_16465; phosphomannomutase / phosphoglucomutase: BBD41_00460.

Further reactions
- D-Glucose => D-Glucose 6-phosphate. ATP + D-Glucose <=> ADP + D-Glucose 6-phosphate (R00299, EC 2.7.1.2). Catalysed by glucokinase: BBD41_12055, BBD41_13280, BBD41_25915.
- alpha,alpha-Trehalose => D-Glucose + beta-D-Glucose 1-phosphate. alpha,alpha-Trehalose + Orthophosphate <=> D-Glucose + beta-D-Glucose 1-phosphate (R02727, EC 2.4.1.64). Catalysed by alpha,alpha-trehalose phosphorylase: BBD41_12285.
- beta-D-Glucose 1-phosphate <=> D-Glucose 6-phosphate (R11310, EC 5.4.2.6). Catalysed by beta-phosphoglucomutase: BBD41_11690, BBD41_12290.
- D-Glucose 6-phosphate <=> D-Fructose 6-phosphate (R00771, EC 5.3.1.9). Catalysed by glucose-6-phosphate isomerase: BBD41_19860; glucose-6-phosphate isomerase, archaeal: BBD41_01810.
- alpha,alpha-Trehalose => alpha,alpha'-Trehalose 6-phosphate. alpha,alpha-Trehalose + Protein N(pi)-phospho-L-histidine <=> alpha,alpha'-Trehalose 6-phosphate + Protein histidine (R02780, EC 2.7.1.201). Catalysed by sugar PTS system EIIA component: BBD41_25305.
- Cellobiose => D-Glucose. Cellobiose + H2O <=> 2 D-Glucose (R00306, EC 3.2.1.21). Catalysed by beta-glucosidase: BBD41_01285, BBD41_01360, BBD41_01365, BBD41_05540, BBD41_12565, BBD41_16180, BBD41_17155, BBD41_21380; beta-glucosidase: BBD41_18070.
- Cellobiose => 6-Phospho-beta-D-glucosyl-(1,4)-D-glucose. Protein N(pi)-phospho-L-histidine + Cellobiose <=> Protein histidine + 6-Phospho-beta-D-glucosyl-(1,4)-D-glucose (R11172, EC 2.7.1.205). Catalysed by cellobiose PTS system EIIC component: BBD41_01290.
- 6-Phospho-beta-D-glucosyl-(1,4)-D-glucose => D-Glucose 6-phosphate + D-Glucose. 6-Phospho-beta-D-glucosyl-(1,4)-D-glucose + H2O <=> D-Glucose + D-Glucose 6-phosphate (R00839, EC 3.2.1.86). Catalysed by 6-phospho-beta-glucosidase: BBD41_15490.
- Cellodextrin => Cellobiose + D-Glucose. Cellodextrin + (n-2) H2O <=> (n-2) D-Glucose + Cellobiose (R02887, EC 3.2.1.21). Catalysed by beta-glucosidase: BBD41_01285, BBD41_01360, BBD41_01365, BBD41_05540, BBD41_12565, BBD41_16180, BBD41_17155, BBD41_21380; beta-glucosidase: BBD41_18070.
- Starch <=> Dextrin + Maltose (R02112, EC 3.2.1.1, 3.2.1.133). Catalysed by alpha-amylase: BBD41_11680, BBD41_15685; cyclomaltodextrinase / maltogenic alpha-amylase / neopullulanase: BBD41_02780, BBD41_11615.
- Maltose => D-Glucose. Maltose + H2O <=> 2 D-Glucose (R00028, EC 3.2.1.20). Catalysed by alpha-glucosidase: BBD41_11335.
- Maltose => D-Glucose + beta-D-Glucose 1-phosphate. Maltose + Orthophosphate <=> D-Glucose + beta-D-Glucose 1-phosphate (R01555, EC 2.4.1.8). Catalysed by maltose phosphorylase: BBD41_11695.
- Maltose => Maltose 6'-phosphate. Protein N(pi)-phospho-L-histidine + Maltose <=> Protein histidine + Maltose 6'-phosphate (R04111, EC 2.7.1.208). Catalysed by sugar PTS system EIIA component: BBD41_25305.
- Dextrin => D-Glucose. Dextrin + H2O <=> D-Glucose + Dextrin (R01791, EC 3.2.1.10). Catalysed by oligo-1,6-glucosidase: BBD41_21825.
- Starch <=> Cyclomaltodextrin (R11260, EC 2.4.1.19). Catalysed by cyclomaltodextrin glucanotransferase: BBD41_10190.
- Cyclomaltodextrin => Maltodextrin. Cyclomaltodextrin + H2O <=> Maltodextrin (R03122, EC 3.2.1.54). Catalysed by cyclomaltodextrinase / maltogenic alpha-amylase / neopullulanase: BBD41_02780, BBD41_11615.
- Maltodextrin => Maltose. Maltodextrin + H2O <=> Maltose (R11262, EC 3.2.1.1, 3.2.1.133). Catalysed by alpha-amylase: BBD41_11680, BBD41_15685; cyclomaltodextrinase / maltogenic alpha-amylase / neopullulanase: BBD41_02780, BBD41_11615.
- Sucrose => D-Glucose + D-Fructose. Sucrose + H2O <=> D-Fructose + D-Glucose (R00801, EC 3.2.1.10, 3.2.1.20, 3.2.1.26). Catalysed by oligo-1,6-glucosidase: BBD41_21825; alpha-glucosidase: BBD41_11335; beta-fructofuranosidase: BBD41_11910.
- D-Fructose => D-Fructose 6-phosphate. ATP + D-Fructose <=> ADP + D-Fructose 6-phosphate (R00760, EC 2.7.1.4). Catalysed by fructokinase: BBD41_20385, BBD41_24410.
- Sucrose => Sucrose 6-phosphate. Sucrose + Protein N(pi)-phospho-L-histidine <=> Sucrose 6-phosphate + Protein histidine (R00811, EC 2.7.1.211). Catalysed by sucrose PTS system EIIBCA or EIIBC component: BBD41_11905.
- Sucrose 6-phosphate => D-Fructose + D-Glucose 6-phosphate. Sucrose 6-phosphate + H2O <=> D-Fructose + D-Glucose 6-phosphate (R03921, EC 3.2.1.26). Catalysed by beta-fructofuranosidase: BBD41_11910.
- Isomaltose => D-Glucose. Isomaltose + H2O <=> alpha-D-Glucose + D-Glucose (R01718, EC 3.2.1.10). Catalysed by oligo-1,6-glucosidase: BBD41_21825.
- Levan <=> Levanbiose (R11311, EC 3.2.1.65). Catalysed by levanase: BBD41_24415.
- beta-D-Glucoside => D-Glucose. beta-D-Glucoside + H2O <=> D-Glucose + ROH (R03527, EC 3.2.1.21). Catalysed by beta-glucosidase: BBD41_01285, BBD41_01360, BBD41_01365, BBD41_05540, BBD41_12565, BBD41_16180, BBD41_17155, BBD41_21380; beta-glucosidase: BBD41_18070.

Compounds on the reference map, across all species
UDP-glucose; D-Glucose; D-Fructose 6-phosphate; Sucrose; D-Glucose 6-phosphate; D-Fructose; D-Glucose 1-phosphate; Cellobiose; Maltose; Isomaltose; Starch; Dextran; GDP-glucose; ADP-glucose; CDP-glucose; beta-D-Glucose 1-phosphate; alpha,alpha'-Trehalose 6-phosphate; Amylose; Dextrin; Cellulose; beta-D-Glucoside; 1,3-beta-D-Glucan; Cyclomaltodextrin; alpha,alpha-Trehalose; alpha-D-Glucose 1,6-bisphosphate; Levanbiose; Cellodextrin; Maltodextrin; Sucrose 6'-phosphate; Maltose 6'-phosphate; (2,1-beta-D-Fructosyl)n; 6-Phospho-beta-D-glucosyl-(1,4)-D-glucose; 3-Ketosucrose; Levan; 1-alpha-D-[(1->4)-alpha-D-Glucosyl](n-1)-alpha-D-glucopyranoside; Sucrose 6-phosphate; alpha-Maltose 1-phosphate

Modules complete in this genome
- Glycogen biosynthesis, glucose-1P => glycogen/starch (M00854)

Related pathways
- Glycolysis / Gluconeogenesis; Mycolic acid biosynthesis; Amino sugar and nucleotide sugar metabolism
